Organism: Verticillium alfalfae VaMs.102. Proteins placed by automatic annotation (unreviewed entries).

Sub-pathway: (S)-malate from isocitrate
Step 2 of 2: malate synthase (EC 2.3.3.9). Genes: VDBG_01777 (C9SBD4)
  glyoxylate + acetyl-CoA + H2O = (S)-malate + CoA + H(+) [RHEA:18181]

Pathway: glyoxylate cycle (carbohydrate metabolism) in Verticillium alfalfae VaMs.102.
